# Styrene degradation - Staphylococcus arlettae
KEGG pathway sarl00643
Organism: Staphylococcus arlettae (Prokaryotes > Bacteria > Bacilli > Staphylococcus)
Projected from a reference pathway through KEGG orthologs, so not all of it need apply to this organism.
Class: Metabolism > Xenobiotics biodegradation and metabolism

Reactions:
  Lactoyl-CoA => (S)-Lactate. Lactoyl-CoA + Acetate <=> (S)-Lactate + Acetyl-CoA (R05508, EC 2.8.3.1). Catalysed by propionate CoA-transferase: SAP2_02790.
  3-Vinylcatechol => 2-Hydroxy-6-oxoocta-2,4,7-trienoate. 3-Vinylcatechol + Oxygen <=> 2-Hydroxy-6-oxoocta-2,4,7-trienoate (R05404, EC 1.13.11.2). Catalysed by catechol 2,3-dioxygenase: SAP2_04900, SAP2_16520.
